# MAGEB1
Organism: Homo sapiens
Evidence: text mining, prediction, high-throughput screens or automatic expansion of pathway diagrams; not curated as such by hand
Identifier: P43366
Protein name: Melanoma-associated antigen B1

Text-mined or predicted regulation:
- Transcription factors without a cited paper, each regulates transcription of MAGEB1: CEBPB, EP300, FOXA1, FOXA2, HDAC2, HEY1, HNF4A, HNF4G, RXRA, SP1, TCF4 [ENCODE-distal]; CTCF [PAZAR, DoRothEA confidence D]; NFKB2 [ReMap, DoRothEA confidence D]

Intercellular roles and location: intracellular